Organism: Carica papaya
Source: MapMan bin assignment (PLAZA 5.0)

Genes assigned to this bin (1):
- Cpa.g.sc36.129

MapMan bin: Cell cycle organisation > mitosis and meiosis > meiotic recombination > meiotic crossover > class I interference-sensitive crossover pathway > transverse filament protein of synaptonemal complex (ZYP1/ZIP1)
Identifier: 13.3.5.5.1.3
Parent bin: Cell cycle organisation > mitosis and meiosis > meiotic recombination > meiotic crossover > class I interference-sensitive crossover pathway
